5-methoxycarbonylmethyl-2-thiouridine-tRNA biosynthesis in Huiozyma naganishii CBS 8797

Class: tRNA modification. Proteins placed by automatic annotation (unreviewed entries).

Member: tRNA carboxymethyluridine synthase (EC 2.3.1.311). Genes: KNAG0A01850 (KNAG_0A01850, J7S1X2)
  uridine(34) in tRNA + acetyl-CoA + S-adenosyl-L-methionine + H2O = 5-(carboxymethyl)uridine(34) in tRNA + 5'-deoxyadenosine + L-methionine + CoA + 2 H(+) [RHEA:61020]
Other members. Genes: KNAG0B00570 (KNAG_0B00570, J7R146), KNAG0A01740 (KNAG_0A01740, J7RE80), KNAG0B06020 (KNAG_0B06020, J7RVS1), KNAG0C05010 (KNAG_0C05010, J7RX32), KNAG0D02730 (KNAG_0D02730, J7RY34), KNAG0E01200 (KNAG_0E01200, J7RYX0), KNAG0I02120 (KNAG_0I02120, J7S2G4), KNAG0G00800 (KNAG_0G00800, J7S8W0), KNAG0L00900 (KNAG_0L00900, J7SB37)
